Pectin degradation in Clostridium chauvoei JF4335

Class: Glycan metabolism. Proteins placed by automatic annotation (unreviewed entries).

Sub-pathway: 2-dehydro-3-deoxy-D-gluconate from pectin
Step 4 of 5: 5-dehydro-4-deoxy-D-glucuronate isomerase (EC 5.3.1.17). Genes: kduI (CCH01_21550, S6F1Q8)
  5-dehydro-4-deoxy-D-glucuronate = 3-deoxy-D-glycero-2,5-hexodiulosonate [RHEA:23896]
